Propanoate metabolism - Papio anubis (olive baboon)
KEGG pathway panu00640
Organism: Papio anubis (olive baboon) (Eukaryotes > Animals > Mammals > Primates)
Derived from the reference map by orthology, which does not show that the pathway is active here.
Class: Metabolism > Carbohydrate metabolism

[Propanoyl-CoA metabolism, propanoyl-CoA => succinyl-CoA (module M00741, complete in this genome)]
Step 1: Propanoyl-CoA => (S)-Methylmalonyl-CoA. ATP + Propanoyl-CoA + HCO3- <=> ADP + Orthophosphate + (S)-Methylmalonyl-CoA (R01859, EC 6.4.1.3). Catalysed by propionyl-CoA carboxylase alpha subunit: PCCA (101024415); propionyl-CoA carboxylase beta subunit: PCCB (101019934).
Step 2: (S)-Methylmalonyl-CoA <=> (R)-Methylmalonyl-CoA. (R)-Methylmalonyl-CoA <=> (S)-Methylmalonyl-CoA (R02765, EC 5.1.99.1). Catalysed by methylmalonyl-CoA/ethylmalonyl-CoA epimerase: MCEE (100999745).
Step 3: (R)-Methylmalonyl-CoA <=> Succinyl-CoA (R00833, EC 5.4.99.2). Catalysed by methylmalonyl-CoA mutase: MMUT (101018180).

[Malonate semialdehyde pathway, propanoyl-CoA => acetyl-CoA (module M00013, partly present)]
Step 1: Propanoyl-CoA <=> Propenoyl-CoA. Electron-transferring flavoprotein + Propanoyl-CoA <=> Reduced electron-transferring flavoprotein + Propenoyl-CoA (R04432, EC 1.3.8.1). Catalysed by butyryl-CoA dehydrogenase: ACADS (101013260). Alternatively: Propanoyl-CoA + Oxygen <=> Propenoyl-CoA + Hydrogen peroxide (R12356, EC 1.3.3.6). Catalysed by acyl-CoA oxidase: ACOX3 (101011880), ACOX1 (101014975).
Step 2: Propenoyl-CoA <=> 3-Hydroxypropionyl-CoA. 3-Hydroxypropionyl-CoA <=> Propenoyl-CoA + H2O (R03045, EC 4.2.1.17). Catalysed by enoyl-CoA hydratase: ECHS1 (101024244); enoyl-CoA hydratase / 3-hydroxyacyl-CoA dehydrogenase / 3,2-trans-enoyl-CoA isomerase: EHHADH (100997048); enoyl-CoA hydratase / long-chain 3-hydroxyacyl-CoA dehydrogenase: HADHA (101014815).
Step 3: 3-Hydroxypropionyl-CoA => 3-Hydroxypropanoate. 3-Hydroxypropanoate + CoA <=> 3-Hydroxypropionyl-CoA + H2O (R03158, EC 3.1.2.4). Catalysed by 3-hydroxyisobutyryl-CoA hydrolase: HIBCH (101003898).
Step 4: 3-Hydroxypropanoate <=> 3-Oxopropanoate. Reaction R01608. No gene is listed for this step.
Step 5: 3-Oxopropanoate => Acetyl-CoA. 3-Oxopropanoate + CoA + NAD+ <=> Acetyl-CoA + CO2 + NADH + H+ (R00705, EC 1.2.1.18, 1.2.1.27). Catalysed by malonate-semialdehyde dehydrogenase (acetylating) / methylmalonate-semialdehyde dehydrogenase: ALDH6A1 (101010014). Alternatively: 3-Oxopropanoate + CoA + NADP+ <=> Acetyl-CoA + CO2 + NADPH + H+ (R00706, EC 1.2.1.18). Catalysed by malonate-semialdehyde dehydrogenase (acetylating) / methylmalonate-semialdehyde dehydrogenase: ALDH6A1.

[Further reactions]
* Propanoyl-CoA <=> Propionyladenylate. Propionyladenylate + CoA <=> AMP + Propanoyl-CoA (R00926, EC 6.2.1.1, 6.2.1.17). Catalysed by acetyl-CoA synthetase: ACSS2 (101022846), ACSS1 (101025062); propionyl-CoA synthetase: ACSS3 (100997725).
* Propionyladenylate <=> Propanoate. ATP + Propanoate <=> Diphosphate + Propionyladenylate (R01354, EC 6.2.1.1, 6.2.1.17). Catalysed by acetyl-CoA synthetase: ACSS2, ACSS1; propionyl-CoA synthetase: ACSS3.
* Thiamin diphosphate + 2-Oxobutanoate => 2-(alpha-Hydroxypropyl)thiamine diphosphate. 2-Oxobutanoate + Thiamin diphosphate <=> 2-(alpha-Hydroxypropyl)thiamine diphosphate + CO2 (R10996, EC 1.2.4.4). Catalysed by 2-oxoisovalerate dehydrogenase E1 component subunit alpha: BCKDHA (101006060); 2-oxoisovalerate dehydrogenase E1 component subunit beta: BCKDHB (101002217).
* 2-(alpha-Hydroxypropyl)thiamine diphosphate + Enzyme N6-(lipoyl)lysine <=> Enzyme N6-(S-propyldihydrolipoyl)lysine + Thiamin diphosphate (R10997, EC 1.2.4.4). Catalysed by 2-oxoisovalerate dehydrogenase E1 component subunit alpha: BCKDHA; 2-oxoisovalerate dehydrogenase E1 component subunit beta: BCKDHB.
* Enzyme N6-(S-propyldihydrolipoyl)lysine => Enzyme N6-(dihydrolipoyl)lysine + Propanoyl-CoA. Propanoyl-CoA + Enzyme N6-(dihydrolipoyl)lysine <=> CoA + Enzyme N6-(S-propyldihydrolipoyl)lysine (R10998, EC 2.3.1.168). Catalysed by 2-oxoisovalerate dehydrogenase E2 component (dihydrolipoyl transacylase): DBT (101006578).
* Enzyme N6-(dihydrolipoyl)lysine => Enzyme N6-(lipoyl)lysine. Enzyme N6-(dihydrolipoyl)lysine + NAD+ <=> Enzyme N6-(lipoyl)lysine + NADH + H+ (R07618, EC 1.8.1.4). Catalysed by dihydrolipoyl dehydrogenase: DLD (101026160).
* beta-Alanine <=> 3-Oxopropanoate. beta-Alanine + 2-Oxoglutarate <=> 3-Oxopropanoate + L-Glutamate (R00908, EC 2.6.1.19). Catalysed by 4-aminobutyrate aminotransferase / (S)-3-amino-2-methylpropionate transaminase: ABAT (101025625).
* Acetyl-CoA => Malonyl-CoA. ATP + Acetyl-CoA + HCO3- <=> ADP + Orthophosphate + Malonyl-CoA (R00742, EC 6.4.1.2). Catalysed by acetyl-CoA carboxylase / biotin carboxylase 2: ACACB (101012644); acetyl-CoA carboxylase / biotin carboxylase 1: ACACA (101015557).
* Malonyl-CoA => Acetyl-CoA. Malonyl-CoA <=> Acetyl-CoA + CO2 (R00233, EC 4.1.1.9). Catalysed by malonyl-CoA decarboxylase: MLYCD (101008959).
* (S)-Methylmalonyl-CoA => Propanoyl-CoA. (S)-Methylmalonyl-CoA <=> Propanoyl-CoA + CO2 (R00923, EC 4.1.1.-). Catalysed by ethylmalonyl-CoA/methylmalonyl-CoA decarboxylase: ECHDC1 (101016170).
* (S)-Methylmalonate semialdehyde => Propanoyl-CoA. (S)-Methylmalonate semialdehyde + CoA + NAD+ <=> Propanoyl-CoA + CO2 + NADH + H+ (R00935, EC 1.2.1.27). Catalysed by malonate-semialdehyde dehydrogenase (acetylating) / methylmalonate-semialdehyde dehydrogenase: ALDH6A1.
* Succinate <=> Succinyl-CoA. GTP + Succinate + CoA <=> GDP + Orthophosphate + Succinyl-CoA (R00432, EC 6.2.1.4). Catalysed by succinyl-CoA synthetase alpha subunit: SUCLG1 (101013865); succinyl-CoA synthetase beta subunit: SUCLA2 (101014506), SUCLG2 (101019365).
* 2-Hydroxybutanoic acid <=> 2-Oxobutanoate. 2-Hydroxybutanoic acid + NAD+ <=> 2-Oxobutanoate + NADH + H+ (R01000, EC 1.1.1.27). Catalysed by L-lactate dehydrogenase: LDHC (101003564), LDHAL6A (101004858), LDHB (101008658), 101013068, 101016963, 101026324, 103876889, LDHA (103877626), 116272566.

[Modules complete in this genome]
* Propanoyl-CoA metabolism, propanoyl-CoA => succinyl-CoA (M00741)
